Organism: Vaccinium macrocarpon
Source: MapMan bin assignment (PLAZA 5.0)

Genes assigned to this bin (4):
vmacro01143, vmacro04624, vmacro04634, vmacro16213

MapMan bin: Carbohydrate metabolism > starch metabolism > degradation > phosphorylation > glucan, water dikinase (GWD)
Identifier: 3.2.3.1.1
Parent bin: Carbohydrate metabolism > starch metabolism > degradation > phosphorylation
